Organism: Micromonas commoda
Source: MapMan bin assignment (PLAZA 5.0)

Genes assigned to this bin (1):
- MCO07G613

MapMan bin: Amino acid metabolism > biosynthesis > glutamate family > glutamate-derived amino acids > ornithine > N2-acetylornithine deacetylase
Identifier: 4.1.1.1.1.6
Parent bin: Amino acid metabolism > biosynthesis > glutamate family > glutamate-derived amino acids > ornithine
